Pathway: Carbon fixation pathways in prokaryotes - Pseudomonas psychrophila
KEGG pathway ppsh00720
Organism: Pseudomonas psychrophila (Prokaryotes > Bacteria > other Gammaproteobacteria > Pseudomonas)
Genes are placed on KEGG's reference pathway by orthology. The organism may not use every step.
Class: Metabolism > Energy metabolism

Carbon fixation is an important pathway for autotrophs living in various environments. Plants and cyanobacteria fix CO2 as organic compounds using solar energy mainly by the reductive pentose phosphate cycle (also called Calvin cycle, Calvin-Benson cycle, or Calvin-Benson-Bassham cycle). There are, at least, five additional carbon fixation pathways known to exist in autotrophic bacteria and archaea, which differ in reducing compounds, energy source, and oxygen sensitivity of enzymes. (i) The reductive citric acid cycle (Arnon-Buchanan cycle) is found in microaerophiles and anaerobes, such as green sulfur bacteria. In one complete turn of this cycle, four molecules of CO2 are fixed by the enzymes that are sensitive to oxygen, resulting in the production of one molecule of oxaloacetate, which is itself an intermediate of the cycle. (ii) The reductive acetyl-CoA pathway (Wood-Ljungdahl pathway) is found in strictly anaerobic bacteria and archaea (Proteobacteria, Planctomycetes, Spirochaetes, and Euryarchaeota), some of which are methane-forming. A bifunctional enzyme, carbon monoxide dehydrogenase/acetyl-CoA synthase, catalyzes the reactions from CO2 to CO and from CO2 to a methyl group, and then to generate acetyl-CoA. (iii) The 3-hydroxypropionate bicycle is found in some green non-sulphur bacteria of the family Chloroflexaceae. In one complete turn of this bicycle, three molecules of bicarbonate are converted into one molecule of pyruvate. In addition, this bicycle provides the secondary benefit of useful intermediates for biosynthesis: acetyl-CoA, glyoxylate, and succinyl-CoA. (iv) The hydroxypropionate-hydroxybutyrate cycle is found in aerobic Crenarchaeota, Acidianus, Metallosphaera, and Sulfolobales. Some of the intermediates and the carboxylation reactions are the same as in the 3-hydroxypropionate bicycle. One complete turn of this cycle generates two molecules of acetyl-CoA, one of which is reutilized in the the cycle and the other is removed for cell material biosynthesis. (v) The dicarboxylate-hydroxybutyrate cycle was named after its intermediates: succinate (a kind of dicarboxylate) and hydroxybutyrate. This cycle has been found only in Ignicoccus hospitals, a strictly anaerobic hyperthermophilic archaea. Recent genome study suggests that this cycle may exist in Desulfurococcales (to which Ignicoccus belongs) and Thermoproteales (a taxon close to the origin of archaea). The first half of the cycle, from acetyl-CoA to succinate-CoA, corresponds to the reductive citric acid cycle and the latter half of the cycle, from succinate-CoA to two molecules of acetyl-CoA, corresponds to the hydroxypropionate-hydroxybutyrate cycle.

Reductive citrate cycle (Arnon-Buchanan cycle) (module M00173, partly present)
1. Acetyl-CoA => Pyruvate. Reaction R01196 or R10866. No gene is listed for this step.
2. Pyruvate => Phosphoenolpyruvate. ATP + Pyruvate + H2O <=> AMP + Phosphoenolpyruvate + Orthophosphate (R00199, EC 2.7.9.2). Catalysed by pyruvate, water dikinase: ppsA (G5J76_08915).
3. Phosphoenolpyruvate => Oxaloacetate. Orthophosphate + Oxaloacetate <=> H2O + Phosphoenolpyruvate + CO2 (R00345, EC 4.1.1.31). Catalysed by phosphoenolpyruvate carboxylase: ppc (G5J76_21790).
- Alternative to steps 2-3: Pyruvate => Oxaloacetate. ATP + Pyruvate + HCO3- <=> ADP + Orthophosphate + Oxaloacetate (R00344, EC 6.4.1.1). Catalysed by pyruvate carboxylase subunit A: G5J76_02725; pyruvate carboxylase subunit B: oadA (G5J76_02720).
4. Oxaloacetate => (S)-Malate. Reaction R00342. No gene is listed for this step.
5. (S)-Malate <=> Fumarate. (S)-Malate <=> Fumarate + H2O (R01082, EC 4.2.1.2). Catalysed by fumarate hydratase, class I: G5J76_20450; fumarate hydratase, class II: G5J76_11470, G5J76_22695.
6. Fumarate <=> Succinate. Quinone + Succinate <=> Hydroquinone + Fumarate (R02164, EC 1.3.5.1). Catalysed by succinate dehydrogenase flavoprotein subunit: G5J76_11115; succinate dehydrogenase iron-sulfur subunit: G5J76_11120; succinate dehydrogenase cytochrome b subunit: sdhC (G5J76_11105); succinate dehydrogenase membrane anchor subunit: sdhD (G5J76_11110).
7. Succinate => Succinyl-CoA. ATP + Succinate + CoA <=> ADP + Orthophosphate + Succinyl-CoA (R00405, EC 6.2.1.5). Catalysed by succinyl-CoA synthetase alpha subunit: sucD (G5J76_11145); succinyl-CoA synthetase beta subunit: sucC (G5J76_11140).
8. Succinyl-CoA => 2-Oxoglutarate. Reaction R01197. No gene is listed for this step.
9. 2-Oxoglutarate => Isocitrate. Isocitrate + NADP+ <=> 2-Oxoglutarate + CO2 + NADPH + H+ (R00267, EC 1.1.1.42). Catalysed by isocitrate dehydrogenase: G5J76_11350, icd (G5J76_11355).
10. Isocitrate => cis-Aconitate. Isocitrate <=> cis-Aconitate + H2O (R01900, EC 4.2.1.3). Catalysed by aconitate hydratase 2 / 2-methylisocitrate dehydratase: acnB (G5J76_20070); aconitate hydratase A / 2-methylisocitrate dehydratase: acnA (G5J76_11860).
11. cis-Aconitate => Citrate. Citrate <=> cis-Aconitate + H2O (R01325, EC 4.2.1.3). Catalysed by aconitate hydratase 2 / 2-methylisocitrate dehydratase: acnB; aconitate hydratase A / 2-methylisocitrate dehydratase: acnA.
12. Citrate => (3S)-Citryl-CoA. Reaction R01322. No gene is listed for this step.
13. (3S)-Citryl-CoA => Oxaloacetate + Acetyl-CoA. Reaction R00354. No gene is listed for this step.

Further reactions
- Acetyl-CoA => Malonyl-CoA. ATP + Acetyl-CoA + HCO3- <=> ADP + Orthophosphate + Malonyl-CoA (R00742, EC 6.4.1.2). Catalysed by acetyl-CoA carboxylase, biotin carboxylase subunit: accC (G5J76_00330); acetyl-CoA carboxylase carboxyl transferase subunit alpha: G5J76_21575; acetyl-CoA carboxylase carboxyl transferase subunit beta: G5J76_12840; acetyl-CoA carboxylase biotin carboxyl carrier protein: G5J76_00325.
- Acetoacetyl-CoA => Acetyl-CoA. 2 Acetyl-CoA <=> CoA + Acetoacetyl-CoA (R00238, EC 2.3.1.9). Catalysed by acetyl-CoA C-acetyltransferase: G5J76_00145, G5J76_12785, G5J76_13620, G5J76_17035, G5J76_23380.
- 10-Formyltetrahydrofolate => 5,10-Methenyltetrahydrofolate. 5,10-Methenyltetrahydrofolate + H2O <=> 10-Formyltetrahydrofolate + H+ (R01655, EC 3.5.4.9). Catalysed by methylenetetrahydrofolate dehydrogenase (NADP+) / methenyltetrahydrofolate cyclohydrolase: folD (G5J76_20010).
- 5,10-Methenyltetrahydrofolate => 5,10-Methylenetetrahydrofolate. 5,10-Methylenetetrahydrofolate + NADP+ <=> 5,10-Methenyltetrahydrofolate + NADPH (R01220, EC 1.5.1.5). Catalysed by methylenetetrahydrofolate dehydrogenase (NADP+) / methenyltetrahydrofolate cyclohydrolase: folD.
- 5,10-Methylenetetrahydrofolate => 5-Methyltetrahydrofolate. 5-Methyltetrahydrofolate + NAD+ <=> 5,10-Methylenetetrahydrofolate + NADH + H+ (R07168, EC 1.5.1.54). Catalysed by methylenetetrahydrofolate reductase (NADH): metF (G5J76_04515).
- Acetyl-CoA <=> Acetyl phosphate. Acetyl-CoA + Orthophosphate <=> CoA + Acetyl phosphate (R00230, EC 2.3.1.8). Catalysed by phosphate acetyltransferase: pta (G5J76_22550).
- Acetate => Acetyl-CoA. ATP + Acetate + CoA <=> AMP + Diphosphate + Acetyl-CoA (R00235, EC 6.2.1.1). Catalysed by acetyl-CoA synthetase: G5J76_13610, acs (G5J76_20955).
